1,6-anhydro-N-acetylmuramate degradation in Paenibacillus xylanilyticus

Class: Amino-sugar metabolism. Proteins placed by automatic annotation (unreviewed entries).

Member: anhydro-N-acetylmuramic acid kinase (EC 2.7.1.170). Genes: anmK (HP552_13320, A0A7Y6BWH6)
  1,6-anhydro-N-acetyl-beta-muramate + ATP + H2O = N-acetyl-D-muramate 6-phosphate + ADP + H(+) [RHEA:24952]
